GDP-L-fucose biosynthesis via de novo pathway in Rhodothalassium salexigens DSM 2132

Class: Nucleotide-sugar biosynthesis. Proteins placed by automatic annotation (unreviewed entries).

Sub-pathway: GDP-L-fucose from GDP-alpha-D-mannose
Step 2 of 2: GDP-L-fucose synthase (EC 1.1.1.271). Genes: fcl (EV659_10853, A0A4R2PEP0)
  GDP-beta-L-fucose + NADP(+) = GDP-4-dehydro-alpha-D-rhamnose + NADPH + H(+) [RHEA:18885]
